# Nucleotide metabolism > purines > ribonucleotide (RN) anabolism > GMP synthase

Organism: Ostreococcus lucimarinus
Source: MapMan bin assignment (Mercator4 X4, Ensembl Plants 39)

Genes assigned to this bin (1):
- OSTLU_27778 (hypothetical protein)

Identifier: 6.1.1.11
Parent bin: Nucleotide metabolism > purines > ribonucleotide (RN) anabolism
